L-leucine biosynthesis in Thermobacillus composti KWC4

Class: Amino-acid biosynthesis. Proteins placed by automatic annotation (unreviewed entries).

Sub-pathway: L-leucine from 3-methyl-2-oxobutanoate
Step 1 of 4: 2-isopropylmalate synthase (EC 2.3.3.13). Genes: leuA (Theco_1018, L0EBM2)
  3-methyl-2-oxobutanoate + acetyl-CoA + H2O = (2S)-2-isopropylmalate + CoA + H(+) [RHEA:21524]
Step 2 of 4: 3-isopropylmalate dehydratase (EC 4.2.1.33). Genes: leuD (Theco_1792, L0ECD1), leuC (Theco_1793, L0EE85)
  (2R,3S)-3-isopropylmalate = (2S)-2-isopropylmalate [RHEA:32287]
Step 3 of 4: 3-isopropylmalate dehydrogenase (EC 1.1.1.85). Genes: leuB (Theco_1019, L0EA93)
  (2R,3S)-3-isopropylmalate + NAD(+) = 4-methyl-2-oxopentanoate + CO2 + NADH [RHEA:32271]
Step 4 of 4: branched-chain-amino-acid transaminase (EC 2.6.1.42). Genes: Theco_1675 (L0EDU8)
  L-leucine + 2-oxoglutarate = 4-methyl-2-oxopentanoate + L-glutamate [RHEA:18321]
  L-isoleucine + 2-oxoglutarate = (S)-3-methyl-2-oxopentanoate + L-glutamate [RHEA:24801]
  L-valine + 2-oxoglutarate = 3-methyl-2-oxobutanoate + L-glutamate [RHEA:24813]
Step 4 of 4: branched-chain-amino-acid transaminase (EC 2.6.1.42). Genes: ilvE (Theco_2528, L0EG69)
  L-leucine + 2-oxoglutarate = 4-methyl-2-oxopentanoate + L-glutamate [RHEA:18321]
  L-valine + 2-oxoglutarate = 3-methyl-2-oxobutanoate + L-glutamate [RHEA:24813]
  L-isoleucine + 2-oxoglutarate = (S)-3-methyl-2-oxopentanoate + L-glutamate [RHEA:24801]

Not placed at a step:
Other members. Genes: Theco_3006 (L0EGZ4)
